Selenocysteinyl-tRNA(Sec) biosynthesis in Acidomonas methanolica NBRC 104435

Class: Aminoacyl-tRNA biosynthesis. Proteins placed by automatic annotation (unreviewed entries).

Sub-pathway: L-seryl-tRNA(Sec) from L-serine and tRNA(Sec)
Step 1 of 1: serine--tRNA ligase (EC 6.1.1.11). Genes: serS (Amme_011_050, A0A023D2F5)
  tRNA(Ser) + L-serine + ATP = L-seryl-tRNA(Ser) + AMP + diphosphate + H(+) [RHEA:12292]
  tRNA(Sec) + L-serine + ATP = L-seryl-tRNA(Sec) + AMP + diphosphate + H(+) [RHEA:42580]
